A KEGG organism pathway
Organism: Haloterrigena salifodinae (Prokaryotes > Archaea > Methanobacteriota > Haloterrigena)
Genes are placed on KEGG's reference pathway by orthology. The organism may not use every step.

[Reactions]
* 4-Methylcatechol => 2-Hydroxy-5-methyl-cis,cis-muconic semialdehyde. 4-Methylcatechol + Oxygen <=> 2-Hydroxy-5-methyl-cis,cis-muconic semialdehyde (R05295, EC 1.13.11.2). Catalysed by catechol 2,3-dioxygenase: JMJ58_10650.
* 2,3-Dihydroxytoluene => 2-Hydroxy-6-keto-2,4-heptadienoate. 2,3-Dihydroxytoluene + Oxygen <=> 2-Hydroxy-6-keto-2,4-heptadienoate (R04089, EC 1.13.11.2). Catalysed by catechol 2,3-dioxygenase: JMJ58_10650.

Name of this pathway: Xylene degradation - Haloterrigena salifodinae
KEGG pathway hsal00622
Class: Metabolism > Xenobiotics biodegradation and metabolism
